# Vancomycin resistance - Catenulispora acidiphila
KEGG pathway cai01502
Organism: Catenulispora acidiphila (Prokaryotes > Bacteria > Actinomycetota > Catenulispora)
The steps and any description are KEGG's general ones. This genome's genes are matched to them by orthology.
Class: Human Diseases > Drug resistance: antimicrobial

Interactions and regulation (reference wiring, genes placed by orthology)
Key: -> activation, -| inhibition, => induced expression, =| repressed expression, --- binding, -+- dissociation, ..> indirect effect, -/- lost interaction, ... state change.
Vancomycin is linked to Caci_5789 [vanSAc] (relation type not given)
Caci_5789 [vanSAc] -> Caci_5788 [vanRAc] (phosphorylation)
Caci_5788 [vanRAc] => Caci_5792 [vanX]; Caci_5794 [vanH]; Caci_5793 [vanB]; Caci_2293 [vanY]

Genes
Caci_1374: phospho-N-acetylmuramoyl-pentapeptide-transferase [K01000; EC 2.7.8.13]
Caci_1659: phospho-N-acetylmuramoyl-pentapeptide-transferase [K01000; EC 2.7.8.13]
Caci_0990: alanine racemase [K01775; EC 5.1.1.1]
Caci_8041: D-alanine-D-alanine ligase [K01921; EC 6.3.2.4]
Caci_9048: D-alanine-D-alanine ligase [K01921; EC 6.3.2.4]
Caci_1658: UDP-N-acetylmuramoyl-tripeptide--D-alanyl-D-alanine ligase [K01929; EC 6.3.2.10]
Caci_5795: UDP-N-acetylmuramoyl-tripeptide--D-alanyl-D-alanine ligase [K01929; EC 6.3.2.10]
Caci_6113: UDP-N-acetylglucosamine--N-acetylmuramyl-(pentapeptide) pyrophosphoryl-undecaprenol N-acetylglucosamine transferase [K02563; EC 2.4.1.227]
Caci_2293: zinc D-Ala-D-Ala carboxypeptidase [K07260; EC 3.4.17.14]
Caci_5792: zinc D-Ala-D-Ala dipeptidase [K08641; EC 3.4.13.22]
Caci_5793: D-alanine---(R)-lactate ligase [K15739; EC 6.1.2.1]
Caci_5794: D-specific alpha-keto acid dehydrogenase [K18347; EC 1.1.1.-]
Caci_5789: two-component system, OmpR family, sensor histidine kinase VanS [K18351; EC 2.7.13.3]
Caci_5788: two-component system, OmpR family, response regulator VanR [K18352]
Caci_1863: vancomycin resistance protein VanJ [K18353]
